UMP biosynthesis via salvage pathway in Amycolatopsis bartoniae

Class: Pyrimidine metabolism. Proteins placed by automatic annotation (unreviewed entries).

Sub-pathway: UMP from uracil
Step 1 of 1: uracil phosphoribosyltransferase (EC 2.4.2.9). Genes: upp (GCM10017566_70480, A0A8H9J0I9)
  UMP + diphosphate = 5-phospho-alpha-D-ribose 1-diphosphate + uracil [RHEA:13017]
